Organism: Prevotella bivia DSM 20514. Proteins placed by automatic annotation (unreviewed entries).

Sub-pathway: lipid IV(A) from (3R)-3-hydroxytetradecanoyl-[acyl-carrier-protein] and UDP-N-acetyl-alpha-D-glucosamine
Step 2 of 6: UDP-3-O-acyl-N-acetylglucosamine deacetylase (EC 3.5.1.108). Genes: lpxC (PrebiDRAFT_1701, I4ZAZ8)
  a UDP-3-O-[(3R)-3-hydroxyacyl]-N-acetyl-alpha-D-glucosamine + H2O = a UDP-3-O-[(3R)-3-hydroxyacyl]-alpha-D-glucosamine + acetate [RHEA:67816]
Step 6 of 6: tetraacyldisaccharide 4'-kinase (EC 2.7.1.130). Genes: lpxK (PrebiDRAFT_0417, I4Z7I6)
  a lipid A disaccharide + ATP = a lipid IVA + ADP + H(+) [RHEA:67840]

Pathway: lipid IV(A) biosynthesis (glycolipid biosynthesis) in Prevotella bivia DSM 20514.
